# Toll-like receptor signaling pathway - Volvox carteri f. nagariensis
KEGG pathway vcn04620
Organism: Volvox carteri f. nagariensis (Eukaryotes > Plants > Green algae > Chlorophyceae)
Projected from a reference pathway through KEGG orthologs, so not all of it need apply to this organism.
Class: Organismal Systems > Immune system

Interactions and regulation (reference wiring, genes placed by orthology)
- VOLCADRAFT_73333 [MAP2K1] phosphorylates VOLCADRAFT_88384 [ERK].

Genes
- VOLCADRAFT_73333: hypothetical protein [K04368; EC 2.7.12.2]
- VOLCADRAFT_88384: hypothetical protein [K04371; EC 2.7.11.24]
